A KEGG organism pathway
Organism: Paracoccus methylovorus (Prokaryotes > Bacteria > Alphaproteobacteria > Paracoccus)
The steps and any description are KEGG's general ones. This genome's genes are matched to them by orthology.

## Reaction sequence 1
Step 1: D-Glucose 1-phosphate => dTDP-glucose. dTTP + D-Glucose 1-phosphate <=> Diphosphate + dTDP-glucose (R02328, EC 2.7.7.24). Catalysed by glucose-1-phosphate thymidylyltransferase: rfbA (JWJ88_07005), rfbA (JWJ88_18995).
Step 2: dTDP-glucose => dTDP-4-oxo-6-deoxy-D-glucose. dTDP-glucose <=> dTDP-4-oxo-6-deoxy-D-glucose + H2O (R06513, EC 4.2.1.46). Catalysed by dTDP-glucose 4,6-dehydratase: rfbB (JWJ88_07015), rfbB (JWJ88_19005).
Step 3: dTDP-4-oxo-6-deoxy-D-glucose <=> dTDP-4-dehydro-beta-L-rhamnose (R06514, EC 5.1.3.13). Catalysed by dTDP-4-dehydrorhamnose 3,5-epimerase: rfbC (JWJ88_07020), rfbC (JWJ88_19010).
Step 4: dTDP-4-dehydro-beta-L-rhamnose => dTDP-L-rhamnose. dTDP-L-rhamnose + NADP+ <=> dTDP-4-dehydro-beta-L-rhamnose + NADPH + H+ (R02777, EC 1.1.1.133). Catalysed by dTDP-4-dehydrorhamnose reductase: rfbD (JWJ88_07010), rfbD (JWJ88_19000).

## Further reactions
D-Glucose 1-phosphate <=> D-Glucose 6-phosphate (R08639, EC 5.4.2.2). Catalysed by phosphoglucomutase: JWJ88_18650.
1D-myo-Inositol 3-phosphate => myo-Inositol. 1D-myo-Inositol 3-phosphate + H2O <=> myo-Inositol + Orthophosphate (R01187, EC 3.1.3.25). Catalysed by myo-inositol-1(or 4)-monophosphatase: JWJ88_00585, JWJ88_02580, JWJ88_06480.
myo-Inositol => 2,4,6/3,5-Pentahydroxycyclohexanone. myo-Inositol + NAD+ <=> 2,4,6/3,5-Pentahydroxycyclohexanone + NADH + H+ (R01183, EC 1.1.1.18). Catalysed by myo-inositol 2-dehydrogenase / D-chiro-inositol 1-dehydrogenase: JWJ88_17500, iolG (JWJ88_17530).
D-Glucose => D-Glucose 6-phosphate. ATP + D-Glucose <=> ADP + D-Glucose 6-phosphate (R00299, EC 2.7.1.2). Catalysed by glucokinase: JWJ88_00620.

## Compounds on the reference map, across all species
D-Glucose; D-Glucose 6-phosphate; D-Glucose 1-phosphate; myo-Inositol; Streptomycin; dTDP-4-dehydro-beta-L-rhamnose; 2,4,6/3,5-Pentahydroxycyclohexanone; dTDP-glucose; Streptidine 6-phosphate; Streptomycin 6-phosphate; 1-Amino-1-deoxy-scyllo-inositol; Dihydrostreptomycin 6-phosphate; 1-Amino-1-deoxy-scyllo-inositol 4-phosphate; 1-Guanidino-1-deoxy-scyllo-inositol 4-phosphate; 1D-1-Guanidino-3-amino-1,3-dideoxy-scyllo-inositol; dTDP-L-rhamnose; dTDP-L-dihydrostreptose; 1D-myo-Inositol 3-phosphate; 1-Guanidino-1-deoxy-scyllo-inositol; 1D-1-Guanidino-1-deoxy-3-dehydro-scyllo-inositol; O-(1->4)-alpha-L-Dihydrostreptosyl-streptidine 6-phosphate; NDP-N-methyl-L-glucosamine; N1-Amidinostreptamine 6-phosphate; dTDP-4-oxo-6-deoxy-D-glucose

The pathway described above: Streptomycin biosynthesis - Paracoccus methylovorus
KEGG pathway pmeh00521
Class: Metabolism > Biosynthesis of other secondary metabolites

Streptomycin is an aminocyclitol-aminoglycoside antibiotic produced by Streptomyces griseus. Streptomycin consists of aminocyclitol (streptidine), 6-deoxyhexose (streptose), and N-methyl-L-glucosamine moieties, which are formed by independent biosynthetic pathways. All of the moieties are derived from D-glucose. The streptidine moiety is synthesized via myo-inositol, which is then oxidized at C-1 and transaminated to give scyllo-inosamine. After phosphorylation, the compound is transamidinated by arginine. The same procedure is repeated at the C-3 position. The streptose moiety is made from D-glucose via a dTDP-glucose pathway. The exact biosynthetic route for the N-methyl-L-glucosamine moiety is unknown, though the biosynthetic gene cluster have been proposed.

## Modules complete in this genome
dTDP-L-Rha biosynthesis, Glc-1P => dTDP-L-Rha (M00793)

## Drugs
Streptomycin (INN)

## Related pathways
Polyketide sugar unit biosynthesis
